L-methionine biosynthesis via salvage pathway in Sulfuricurvum kujiense DSM 16994

Class: Amino-acid biosynthesis. Proteins placed by automatic annotation (unreviewed entries).

Other members. Genes: Sulku_0771 (E4U1K1)
